Pathway: C5-Branched dibasic acid metabolism - Chryseobacterium nepalense
KEGG pathway cnp00660
Organism: Chryseobacterium nepalense (Prokaryotes > Bacteria > Bacteroidota > Chryseobacterium)
The steps and any description are KEGG's general ones. This genome's genes are matched to them by orthology.
Class: Metabolism > Carbohydrate metabolism

Isoleucine biosynthesis, pyruvate => 2-oxobutanoate (module M00535, partly present):
Step 1: Pyruvate => (R)-2-Methylmalate. Reaction R07399. No gene is listed for this step.
Step 2: (R)-2-Methylmalate <=> 2-Methylmaleate. (R)-2-Methylmalate <=> 2-Methylmaleate + H2O (R03896, EC 4.2.1.35). Catalysed by 3-isopropylmalate/(R)-2-methylmalate dehydratase large subunit: leuC (M0D58_02775); 3-isopropylmalate/(R)-2-methylmalate dehydratase small subunit: leuD (M0D58_02785).
Step 3: 2-Methylmaleate <=> D-erythro-3-Methylmalate. 2-Methylmaleate + H2O <=> D-erythro-3-Methylmalate (R03898, EC 4.2.1.35). Catalysed by 3-isopropylmalate/(R)-2-methylmalate dehydratase large subunit: leuC; 3-isopropylmalate/(R)-2-methylmalate dehydratase small subunit: leuD.
Step 4: D-erythro-3-Methylmalate <=> 2-Oxobutanoate. 2-Oxobutanoate + CO2 + NADH + H+ <=> D-erythro-3-Methylmalate + NAD+ (R00994, EC 1.1.1.85). Catalysed by 3-isopropylmalate dehydrogenase: leuB (M0D58_02790).

Further reactions:
  Itaconate <=> Itaconyl-CoA. ATP + Itaconate + CoA <=> ADP + Orthophosphate + Itaconyl-CoA (R02404, EC 6.2.1.5). Catalysed by succinyl-CoA synthetase alpha subunit: sucD (M0D58_15600); succinyl-CoA synthetase beta subunit: sucC (M0D58_08210).
